# Multi-process regulation > calcium-dependent signalling > SnRK2-interacting calcium sensor activities > SCSsister-clade calcium sensor

Organism: Dioscorea dumetorum
Source: MapMan bin assignment (PLAZA 5.0)

Genes assigned to this bin (1):
- DDU274G0401

Identifier: 27.7.3.2
Parent bin: Multi-process regulation > calcium-dependent signalling > SnRK2-interacting calcium sensor activities
